Clusters of the STRING functional association network
Organism: Escherichia coli CFT073
Each line gives the genes, then the name.

pcnB, ppiB, rhlE, ycaJ, rne, rnb, dbpA, hrpA, rnt, rnd, elaC, srmB, eno, ygdP, deaD, pnp, ppiA, c4223, ppiC, rhlB, yjeR, hfq, vacB, fklB, cysQ -> RNA degradation, and Exoribonuclease activity
glnD, prpR, glnK, amtB, pspF, nac, atoS, atoC, glnB, ygeV, rpoN, c4581, glnG, glnL, c5040, c5041, c5043, c5044, yjbQ, yjbR -> Mixed, incl. Bacterial regulatory protein, Fis family, and Regulation of nitrogen utilization
glnD, prpR, glnK, amtB, pspF, nac, atoS, atoC, glnB, ygeV, rpoN, c4581, glnG, glnL -> Mixed, incl. Regulation of nitrogen utilization, and Bacterial regulatory protein, Fis family
prpR, pspF, atoS, atoC, ygeV, rpoN, c4581 -> Bacterial regulatory protein, Fis family, and PAS-associated, C-terminal
glnD, glnK, amtB, nac, glnB, glnG, glnL -> Regulation of nitrogen utilization, and PAS fold
pcnB, rhlE, rne, rnb, rnt, rnd, elaC, eno, ygdP, pnp, rhlB, hfq, vacB -> RNA degradation, and tRNA 3-end processing
c5040, c5041, c5043, c5044, yjbQ, yjbR -> Mixed, incl. YjbR, and Periplasmic sensor-like domain superfamily
ycgX, ycgE, c1605, ycgF, ycgZ, ymgB -> Mixed, incl. Regulatory protein AriR, and YdfO-like superfamily
pcnB, rne, eno, pnp, rhlB, hfq -> RNA degradation
focA, sfaD, focC, focD, focF, focG, focH, ydeQ, ydeR, ydeS, c1934, c1935, c1936, yehA, yehB, yehC, yehD, yfcO, yfcP, yfcQ, yfcR, yfcS, yfcU, yfcV, papG, papF, papE, papK, papD, papC, papH, papA, ygiL, yqiG, yqiH, c3794, c4207, c4208, c4209, c4210, ycbS, c4213, c4214, papG_2, papF_2, papE_2, papK_2, papD_2, papC_2, papH_2, papA_2, fimA, fimI, fimC, fimD, fimF, fimG, fimH -> Adhesion domain superfamily, and Pili assembly chaperone, bacterial
focA, sfaD, focC, focD, focF, focG, focH, ydeQ, ydeR, ydeS, c1934, c1935, c1936, yehA, yehB, yehC, yehD, papG, papF, papE, papK, papD, papC, papH, papA, ygiL, yqiG, yqiH, c3794, c4207, c4208, c4209, c4210, ycbS, c4213, c4214, papG_2, papF_2, papE_2, papK_2, papD_2, papC_2, papH_2, papA_2, fimA, fimI, fimC, fimD, fimF, fimG, fimH -> Adhesion domain superfamily, and Pili assembly chaperone, bacterial
focA, sfaD, focC, focD, focF, focG, focH, ydeQ, ydeR, ydeS, c1934, c1935, c1936, ygiL, yqiG, yqiH, c3794, c4207, c4208, c4209, c4210, ycbS, c4213, c4214, fimA, fimI, fimC, fimD, fimF, fimG, fimH -> Adhesion domain superfamily, and Pili and flagellar-assembly chaperone, PapD N-terminal domain
focA, sfaD, focC, focD, focF, focG, focH, ydeQ, ydeR, ydeS, c1934, c1935, c1936, fimA, fimI, fimC, fimD, fimF, fimG, fimH -> Adhesion domain superfamily, and Immunoglobulin domain
focA, sfaD, focC, focD, focF, focG, focH, fimA, fimI, fimC, fimD, fimF, fimG, fimH -> Fimbrial protein, and Immunoglobulin domain
focC, focD, focF, focG, focH -> Mixed, incl. Immunoglobulin domain, and FimH, mannose binding
fimC, fimD, fimF, fimG, fimH -> Mixed, incl. Immunoglobulin domain, and FimH, mannose binding
ydeQ, ydeR, ydeS, c1934, c1935, c1936 -> Mixed, incl. FimH, mannose binding, and Fimbrial membrane usher, conserved site
c4208, c4209, c4210, ycbS, c4213 -> Pili and flagellar-assembly chaperone, PapD N-terminal domain, and Pilus assembly
papG, papF, papE, papK, papD, papC, papA, papG_2, papF_2, papE_2, papK_2, papD_2, papC_2, papA_2 -> Adhesion domain superfamily, and Fimbrial membrane usher, conserved site
papG, papG_2, papF_2, papK_2, papD_2 -> PapG, chaperone-binding, and Pili assembly chaperone, C-terminal
papK, papD, papC, papA, papC_2, papA_2 -> Fimbrium, and Fimbrial membrane usher, conserved site
yfcO, yfcP, yfcQ, yfcR, yfcS, yfcU -> Fimbrial-type adhesion domain, and Fimbrial membrane usher, conserved site
yadC, yadK, yadL, yadM, htrE, ecpD -> Fimbrial protein, and Fimbrial membrane usher, conserved site
c1205, c1206, c1207, c1619, c4518 -> Toxin activity, and Autotransporter beta-domain
c0275, c0276, c0277, c0363, ybfM, ybfN, c1272, c1277, c1278, c1280, c2520, c2522, c2523, c2524, c2525, c2526, c2527, c3648, c3654, c3667, c3668, c3669, c4558, c4561, c4564, c4565, c4566, c4568, c4569, c4570, c4571, c5155, c5156, c5157, c5158, c5160, c5161, c5162, c5163, c5170, c5171, c5172, c5173 -> Mixed, incl. Antirestriction protein, and Protein of unknown function DUF932
c0275, c0276, c0277, c0363, ybfM, ybfN, c1272, c1277, c1278, c1280, c2526, c2527, c3648, c3654, c3667, c3668, c3669, c4558, c4561, c4564, c4565, c4566, c4568, c4569, c4570, c4571, c5155, c5156, c5157, c5158, c5160, c5161, c5162, c5163 -> Mixed, incl. Antirestriction protein, and Protein of unknown function DUF932
c0363, c1272, c1280, c2526, c2527, c3648, c3654, c3667, c3668, c3669, c4558, c4561, c4564, c4565, c4566, c4568, c4569, c4570, c4571, c5155, c5156, c5157, c5158, c5160, c5161, c5162, c5163 -> Mixed, incl. Antirestriction protein, and Protein of unknown function DUF932
c0363, c1272, c1280, c2526, c2527, c3648, c3654, c3667, c3668, c3669, c4558, c5155, c5156, c5157, c5158, c5160, c5161, c5162, c5163 -> Mixed, incl. Antirestriction protein, and Protein of unknown function DUF932
c0363, c1272, c1280, c2526, c2527, c3648, c3654, c3667, c3668, c3669, c4558 -> Mixed, incl. Antirestriction protein, and Protein of unknown function DUF932
c0363, c1272, c1280, c3648, c3654, c4558 -> Inovirus Gp2, and 50S ribosome-binding GTPase
c5157, c5158, c5160, c5161, c5162 -> Mixed, incl. WYL domain, and YkfF-like domain superfamily
c4564, c4565, c4566, c4568, c4569 -> Mixed, incl. WYL domain, and YkfF-like domain superfamily
c0275, c0276, c0277, c1277, c1278 -> Mixed, incl. Antirestriction protein, and Protein of unknown function DUF932
c2520, c2522, c2523, c2524, c2525 -> Mixed, incl. Mitofusin family, and Inhibitor of vertebrate lysozyme superfamily
c0092, leuO, yacH, sfsA, yadP, hrpB, ybaY, rna, ybhC, ybhB, gipA, yliI, c1317, msyB, recE, essD, ybcS, c1563, ychP, hslJ, ydcK, tehA, tehB, ansP, c1879, c1880, ydiY, sbmC, yohG, yohI, c2791, yfaZ, yhhN, yhjL, yhjM, yhjN, yhjO, yhjQ, yhjR, yhjS, yhjT, yhjU, mtlR, yibL, yidS, yieH, yieI, yieK, yieL, bglH, yjjQ, bglJ -> Mostly uncharacterized, incl. Cellulose metabolic process, and Cytolysis
yacH, sfsA, yadP, hrpB, ybaY, rna, ybhC, ybhB, gipA, yliI, c1317, msyB, recE, essD, ybcS, c1563, ychP, hslJ, ydcK, tehA, tehB, ansP, c1879, c1880, ydiY, sbmC, c2791, yfaZ, yhhN, yhjL, yhjM, yhjN, yhjO, yhjQ, yhjR, yhjS, yhjT, yhjU, mtlR, yibL, yjjQ, bglJ -> Mostly uncharacterized, incl. Cellulose metabolic process, and Cytolysis
yacH, ybaY, rna, ybhC, ybhB, gipA, yliI, recE, essD, ybcS, c1563, ychP, hslJ, ydiY, sbmC, yfaZ, yhhN, yhjL, yhjM, yhjN, yhjO, yhjQ, yhjR, yhjS, yhjT, yhjU, mtlR, yibL, yjjQ, bglJ -> Mixed, incl. Cellulose metabolic process, and Cytolysis
ppiB, dbpA, hrpA, srmB, ppiA, ppiC, fklB -> Rotamase, and RNA helicase activity
yacH, ybaY, rna, yliI, recE, ychP, hslJ, ydiY, sbmC, yfaZ, yhhN, yhjL, yhjM, yhjN, yhjO, yhjQ, yhjR, yhjS, yhjT, yhjU, mtlR, yibL, yjjQ, bglJ -> Mixed, incl. Cellulose metabolic process, and Transcription regulator LuxR, C-terminal
yacH, ybaY, rna, recE, ychP, hslJ, ydiY, sbmC, yhhN, mtlR, yibL, yjjQ, bglJ -> Mostly uncharacterized, incl. MtlR-like superfamily, and 5-3 exonuclease activity
